L-histidine biosynthesis in Tepidimonas taiwanensis

Class: Amino-acid biosynthesis. Proteins placed by automatic annotation (unreviewed entries).

Sub-pathway: L-histidine from 5-phospho-alpha-D-ribose 1-diphosphate
Step 1 of 9: ATP phosphoribosyltransferase (EC 2.4.2.17). Genes: hisG (Ttaiw_00179, A0A554XEA3)
  1-(5-phospho-beta-D-ribosyl)-ATP + diphosphate = 5-phospho-alpha-D-ribose 1-diphosphate + ATP [RHEA:18473]
Step 2 of 9: phosphoribosyl-ATP diphosphatase (EC 3.6.1.31). Genes: hisE (Ttaiw_00187, A0A554XE62)
  1-(5-phospho-beta-D-ribosyl)-ATP + H2O = 1-(5-phospho-beta-D-ribosyl)-5'-AMP + diphosphate + H(+) [RHEA:22828]
Step 3 of 9: phosphoribosyl-AMP cyclohydrolase (EC 3.5.4.19); phosphoribosyl-ATP diphosphatase (EC 3.6.1.31). Genes: hisI (Ttaiw_00186, A0A554XE73)
  1-(5-phospho-beta-D-ribosyl)-5'-AMP + H2O = 1-(5-phospho-beta-D-ribosyl)-5-[(5-phospho-beta-D-ribosylamino)methylideneamino]imidazole-4-carboxamide [RHEA:20049]
  1-(5-phospho-beta-D-ribosyl)-ATP + H2O = 1-(5-phospho-beta-D-ribosyl)-5'-AMP + diphosphate + H(+) [RHEA:22828]
Step 4 of 9: 1-(5-phosphoribosyl)-5-[(5-phosphoribosylamino)methylideneamino]imidazole-4-carboxamide isomerase (EC 5.3.1.16). Genes: hisA (Ttaiw_00184, A0A554XED1)
  1-(5-phospho-beta-D-ribosyl)-5-[(5-phospho-beta-D-ribosylamino)methylideneamino]imidazole-4-carboxamide = 5-[(5-phospho-1-deoxy-D-ribulos-1-ylimino)methylamino]-1-(5-phospho-beta-D-ribosyl)imidazole-4-carboxamide [RHEA:15469]
Step 5 of 9: imidazole glycerol-phosphate synthase (EC 4.3.2.10). Genes: hisF (Ttaiw_00185, A0A554XE74)
  5-[(5-phospho-1-deoxy-D-ribulos-1-ylimino)methylamino]-1-(5-phospho-beta-D-ribosyl)imidazole-4-carboxamide + L-glutamine = D-erythro-1-(imidazol-4-yl)glycerol 3-phosphate + 5-amino-1-(5-phospho-beta-D-ribosyl)imidazole-4-carboxamide + L-glutamate + H(+) [RHEA:24793]
Step 5 of 9: imidazole glycerol-phosphate synthase (EC 4.3.2.10); glutaminase (EC 3.5.1.2). Genes: hisH (Ttaiw_00183, A0A554XE66)
  5-[(5-phospho-1-deoxy-D-ribulos-1-ylimino)methylamino]-1-(5-phospho-beta-D-ribosyl)imidazole-4-carboxamide + L-glutamine = D-erythro-1-(imidazol-4-yl)glycerol 3-phosphate + 5-amino-1-(5-phospho-beta-D-ribosyl)imidazole-4-carboxamide + L-glutamate + H(+) [RHEA:24793]
  L-glutamine + H2O = L-glutamate + NH4(+) [RHEA:15889]
Step 6 of 9: imidazoleglycerol-phosphate dehydratase (EC 4.2.1.19). Genes: hisB (Ttaiw_00182, A0A554XE57)
  D-erythro-1-(imidazol-4-yl)glycerol 3-phosphate = 3-(imidazol-4-yl)-2-oxopropyl phosphate + H2O [RHEA:11040]
Step 7 of 9: histidinol-phosphate transaminase (EC 2.6.1.9). Genes: hisC2_1 (Ttaiw_00181, A0A554XE52)
  L-histidinol phosphate + 2-oxoglutarate = 3-(imidazol-4-yl)-2-oxopropyl phosphate + L-glutamate [RHEA:23744]
Step 9 of 9: histidinol dehydrogenase (EC 1.1.1.23). Genes: hisD (Ttaiw_00180, A0A554XE59)
  L-histidinol + 2 NAD(+) + H2O = L-histidine + 2 NADH + 3 H(+) [RHEA:20641]

Not placed at a step:
Other members. Genes: hisZ (Ttaiw_01351, A0A554X7X3)
